A KEGG organism pathway
Organism: Biomphalaria glabrata (bloodfluke planorb) (Eukaryotes > Animals > other Protostomes > Mollusks)
Genes are placed on KEGG's reference pathway by orthology. The organism may not use every step.
Only part of this genome's gene assignments is listed here.

Reaction sequence 1
Step 1: alpha-D-Glucose => alpha-D-Glucose 6-phosphate. ATP + alpha-D-Glucose <=> ADP + alpha-D-Glucose 6-phosphate (R01786, EC 2.7.1.1). Catalysed by hexokinase: 106068567, 106070880. Alternatively: alpha-D-Glucose + ADP <=> alpha-D-Glucose 6-phosphate + AMP (R09085, EC 2.7.1.147). Catalysed by ADP-dependent glucokinase: 106074092.
Step 2: alpha-D-Glucose 6-phosphate <=> D-Fructose 6-phosphate (R13199, EC 5.3.1.9). Catalysed by glucose-6-phosphate isomerase: 106063350.
Step 3: D-Fructose 6-phosphate => D-Fructose 1,6-bisphosphate. ATP + D-Fructose 6-phosphate <=> ADP + D-Fructose 1,6-bisphosphate (R00756, EC 2.7.1.11). Catalysed by 6-phosphofructokinase 1: 106056662, 106060056.
Step 4: D-Fructose 1,6-bisphosphate <=> Glycerone phosphate + D-Glyceraldehyde 3-phosphate (R01068, EC 4.1.2.13). Catalysed by fructose-bisphosphate aldolase, class I: 106068389, 106068737, 106075140.
Step 5: Glycerone phosphate <=> D-Glyceraldehyde 3-phosphate. D-Glyceraldehyde 3-phosphate <=> Glycerone phosphate (R01015, EC 5.3.1.1). Catalysed by triosephosphate isomerase (TIM): 106057428.
Step 6: D-Glyceraldehyde 3-phosphate <=> 3-Phospho-D-glyceroyl phosphate. D-Glyceraldehyde 3-phosphate + Orthophosphate + NAD+ <=> 3-Phospho-D-glyceroyl phosphate + NADH + H+ (R01061, EC 1.2.1.12). Catalysed by glyceraldehyde 3-phosphate dehydrogenase (phosphorylating): 106071275, 106078697; glyceraldehyde-3-phosphate dehydrogenase (phosphorylating), spermatogenic: 106074173.
Step 7: 3-Phospho-D-glyceroyl phosphate <=> 3-Phospho-D-glycerate. ATP + 3-Phospho-D-glycerate <=> ADP + 3-Phospho-D-glyceroyl phosphate (R01512, EC 2.7.2.3). Catalysed by phosphoglycerate kinase: 106054624, 106076092, 106079506.
Step 8: 3-Phospho-D-glycerate <=> 2-Phospho-D-glycerate. 2-Phospho-D-glycerate <=> 3-Phospho-D-glycerate (R01518, EC 5.4.2.11). Catalysed by 2,3-bisphosphoglycerate-dependent phosphoglycerate mutase: 106058281, 106058282.
Step 9: 2-Phospho-D-glycerate <=> Phosphoenolpyruvate. 2-Phospho-D-glycerate <=> Phosphoenolpyruvate + H2O (R00658, EC 4.2.1.11). Catalysed by enolase 1/2/3: 106054005; enolase 4: 106053375.
Step 10: Phosphoenolpyruvate => Pyruvate. ATP + Pyruvate <=> ADP + Phosphoenolpyruvate (R00200, EC 2.7.1.40). Catalysed by pyruvate kinase: 106069831, 106072351.

Reaction sequence 2
Step 1: Pyruvate + Thiamin diphosphate => 2-(alpha-Hydroxyethyl)thiamine diphosphate. Pyruvate + Thiamin diphosphate <=> 2-(alpha-Hydroxyethyl)thiamine diphosphate + CO2 (R00014, EC 1.2.4.1). Catalysed by pyruvate dehydrogenase E1 component subunit alpha: 106059908; pyruvate dehydrogenase E1 component subunit beta: 106064804.
Step 2: 2-(alpha-Hydroxyethyl)thiamine diphosphate + Enzyme N6-(lipoyl)lysine <=> [Dihydrolipoyllysine-residue acetyltransferase] S-acetyldihydrolipoyllysine + Thiamin diphosphate (R03270, EC 1.2.4.1). Catalysed by pyruvate dehydrogenase E1 component subunit alpha: 106059908; pyruvate dehydrogenase E1 component subunit beta: 106064804.
Step 3: [Dihydrolipoyllysine-residue acetyltransferase] S-acetyldihydrolipoyllysine <=> Acetyl-CoA + Enzyme N6-(dihydrolipoyl)lysine. Acetyl-CoA + Enzyme N6-(dihydrolipoyl)lysine <=> CoA + [Dihydrolipoyllysine-residue acetyltransferase] S-acetyldihydrolipoyllysine (R02569, EC 2.3.1.12). Catalysed by pyruvate dehydrogenase E2 component (dihydrolipoyllysine-residue acetyltransferase): 106069051, 106075646.
- Alternative to steps 1-3: Pyruvate => Acetyl-CoA. Pyruvate + CoA + NAD+ <=> Acetyl-CoA + CO2 + NADH + H+ (R00209, EC 1.2.1.104). Catalysed by pyruvate dehydrogenase E1 component subunit alpha: 106059908; pyruvate dehydrogenase E1 component subunit beta: 106064804; dihydrolipoyl dehydrogenase: 106077300; pyruvate dehydrogenase E2 component (dihydrolipoyllysine-residue acetyltransferase): 106069051, 106075646.
Step 4: Enzyme N6-(dihydrolipoyl)lysine <=> Enzyme N6-(lipoyl)lysine. Enzyme N6-(dihydrolipoyl)lysine + NAD+ <=> Enzyme N6-(lipoyl)lysine + NADH + H+ (R07618, EC 1.8.1.4). Catalysed by dihydrolipoyl dehydrogenase: 106077300.

Further reactions
- D-Fructose 1,6-bisphosphate => D-Fructose 6-phosphate. D-Fructose 1,6-bisphosphate + H2O <=> D-Fructose 6-phosphate + Orthophosphate (R00762, EC 3.1.3.11). Catalysed by fructose-1,6-bisphosphatase I: 106074797.
- alpha-D-Glucose <=> beta-D-Glucose (R01602, EC 5.1.3.3). Catalysed by aldose 1-epimerase: 106057218, 106057219, 106057241.
- beta-D-Glucose => beta-D-Glucose 6-phosphate. ATP + beta-D-Glucose <=> ADP + beta-D-Glucose 6-phosphate (R01600, EC 2.7.1.1). Catalysed by hexokinase: 106068567, 106070880.
- beta-D-Glucose <=> beta-D-Glucose 6-phosphate. beta-D-Glucose + ADP <=> beta-D-Glucose 6-phosphate + AMP (R09086, EC 2.7.1.147). Catalysed by ADP-dependent glucokinase: 106074092.
- alpha-D-Glucose 6-phosphate => alpha-D-Glucose. alpha-D-Glucose 6-phosphate + H2O <=> alpha-D-Glucose + Orthophosphate (R01788, EC 3.1.3.9). Catalysed by glucose-6-phosphatase: 106070948.
- alpha-D-Glucose 6-phosphate <=> beta-D-Glucose 6-phosphate (R02739, EC 5.1.3.15, 5.3.1.9). Catalysed by glucose-6-phosphate 1-epimerase: 106068551; glucose-6-phosphate isomerase: 106063350.
- alpha-D-Glucose 6-phosphate <=> beta-D-Fructose 6-phosphate (R02740, EC 5.3.1.9). Catalysed by glucose-6-phosphate isomerase: 106063350.
- 2,3-Bisphospho-D-glycerate => 2-Phospho-D-glycerate. 2,3-Bisphospho-D-glycerate + H2O <=> 2-Phospho-D-glycerate + Orthophosphate (R09532, EC 3.1.3.80). Catalysed by multiple inositol-polyphosphate phosphatase / 2,3-bisphosphoglycerate 3-phosphatase: 106058145.
- Acetaldehyde <=> Acetate. Acetaldehyde + NAD+ + H2O <=> Acetate + NADH + H+ (R00710, EC 1.2.1.3). Catalysed by aldehyde dehydrogenase (NAD+): 106060554, 106073690, 106078329; aldehyde dehydrogenase family 9 member A1: 106072008; aldehyde dehydrogenase family 7 member A1: 106079896.
- Ethanol <=> Acetaldehyde. Ethanol + NADP+ <=> Acetaldehyde + NADPH + H+ (R00746, EC 1.1.1.2). Catalysed by alcohol dehydrogenase (NADP+): 106057195.
- Ethanol <=> Acetaldehyde. Ethanol + NAD+ <=> Acetaldehyde + NADH + H+ (R00754, EC 1.1.1.1). Catalysed by S-(hydroxymethyl)glutathione dehydrogenase / alcohol dehydrogenase: 106073730.
- D-Glucose 1-phosphate <=> alpha-D-Glucose 6-phosphate (R00959, EC 5.4.2.2). Catalysed by phosphoglucomutase: 106064351; phosphoglucomutase / phosphopentomutase: 106068484.

This pathway is Glycolysis / Gluconeogenesis - Biomphalaria glabrata (bloodfluke planorb).
KEGG pathway bgt00010
Class: Metabolism > Carbohydrate metabolism

Modules complete in this genome
- Glycolysis, core module involving three-carbon compounds (M00002)
- Gluconeogenesis, oxaloacetate => fructose-6P (M00003)
- Glycolysis (Embden-Meyerhof pathway), glucose => pyruvate (M00001)
- Pyruvate oxidation, pyruvate => acetyl-CoA (M00307)
